Organism: Physcomitrium patens
Source: MapMan bin assignment (MapMan store resource 542)

Genes assigned to this bin (7):
pp3c20_9340v3.1, pp3c2_18040v3.1, pp3c5_1510v3.1, pp3c6_29200v3.1, pp3c6_29290v3.1, pp3c7_7840v3.1, pp3c8_21680v3.1

MapMan bin: Lipid metabolism > glycerolipid metabolism > phosphatidate biosynthesis > endoplasmic reticulum phosphatidate biosynthesis > glycerol-3-phosphate acyltransferase (GPAT4-8)
Identifier: 5.2.1.2.2
Parent bin: Lipid metabolism > glycerolipid metabolism > phosphatidate biosynthesis > endoplasmic reticulum phosphatidate biosynthesis
